L-arabinose degradation via L-ribulose in Micromonospora taraxaci

Class: Carbohydrate degradation. Proteins placed by automatic annotation (unreviewed entries).

Sub-pathway: D-xylulose 5-phosphate from L-arabinose (bacterial route)
Step 1 of 3: L-arabinose isomerase (EC 5.3.1.4). Genes: araA (FHU34_114973, A0A561W6U0)
  beta-L-arabinopyranose = L-ribulose [RHEA:14821]
Step 2 of 3: ribulokinase (EC 2.7.1.16). Genes: araB (FHU34_114979, A0A561W6U4)
  D-ribulose + ATP = D-ribulose 5-phosphate + ADP + H(+) [RHEA:17601]
  L-ribulose + ATP = L-ribulose 5-phosphate + ADP + H(+) [RHEA:22072]
